One subsystem of Gut microbiome atlas model msp_0142, a genome-scale metabolic model of Blautia sp. CAG:52 & SG-772 & sp. 2789STDY5834917 (metagenomic species pangenome msp_0142): 5 reactions.
The model file names no subsystems; reactions are grouped by the subsystem or pathway that their identifiers have in BiGG, VMH, KEGG or MetaCyc, so a group may be only a fragment of its pathway.

- 2 H2O + NAD + Glucurone -> NADH + 3 H+ + D-Glucarate in the cytosol. D-Glucuronolactone:NAD+ oxidoreductase (EC 1.2.1.3), no gene assigned.
- D-Glucarate -> H2O + 5-Dehydro-4-deoxy-D-glucarate in the cytosol. D-Glucarate hydro-lyase (EC 4.2.1.40), no gene assigned.
- D-Glucarate -> H2O + 2-Dehydro-3-deoxy-D-glucarate in the cytosol. D-glucarate hydro-lyase (EC 4.2.1.40), no gene assigned.
- H2O + L-Galactose 1-phosphate -> Phosphate + H+ + L-Galactose in the cytosol. rxn07489 (EC 3.1.3.-), no gene assigned.
- H2O + L-Ascorbate 6-phosphate -> 3-keto-L-gulonate-6-phosphate in the cytosol. L-ascorbate 6-phosphate lactonase (EC 3.1.1.-), no gene assigned.

Subsystem: Ascorbate and aldarate metabolism